One carbon pool by folate in Arachnia rubra
Subsystem of 1547448.3 (emmamglass/ProbioticsAndWomensHealth), a genome-scale metabolic model of Arachnia rubra. It holds 15 reactions and 13 genes.
The model file names no subsystems; reactions are grouped by the subsystem or pathway that their identifiers have in BiGG, VMH, KEGG or MetaCyc, so a group may be only a fragment of its pathway.
Identifiers like lpil:LIP_0154 are KEGG genes, often of other species, which seem to stand in for this genome's matching genes.

- 5-Formyltetrahydrofolate + ATP => ADP + Phosphate + 5-10-Methenyltetrahydrofolate in the cytosol. 5-Formyltetrahydrofolate Cyclo-Ligase (EC 6.3.3.2), encoded by lpil:LIP_0154 or ppc:HMPREF9154_2596.
- 10-Formyltetrahydrofolate + H+ <=> 5-10-Methenyltetrahydrofolate + H2O in the cytosol. Methenyltetrahydrofolate Cyclohydrolase (EC 3.5.4.9), encoded by ppc:HMPREF9154_2108.
- NADPH + 5-10-Methenyltetrahydrofolate <=> 5-10-Methylenetetrahydrofolate + NADP in the cytosol. Methylenetetrahydrofolate Dehydrogenase (Nadp+) (EC 1.5.1.5), encoded by ppc:HMPREF9154_2108.
- NADH + H+ + 5-10-Methylenetetrahydrofolate <=> 5-Methyltetrahydrofolate + NAD in the cytosol. 5-Methyltetrahydrofolate:Nad+ Oxidoreductase (EC 1.5.1.20), encoded by ppc:HMPREF9154_2061 or bbar:RHAL1_02630.
- NADPH + H+ + 5-10-Methylenetetrahydrofolate <=> NADP + 5-Methyltetrahydrofolate in the cytosol. 5,10-methylenetetrahydrofolate reductase (FADH)-(NADP) (EC 1.5.1.20), encoded by ppc:HMPREF9154_2061 or bbar:RHAL1_02630.
- 2 H+ + Tetrahydrofolate + N-Formyl-GAR <=> H2O + 5-10-Methenyltetrahydrofolate + GAR in the cytosol. N2-Formyl-N1-(5-phospho-D-ribosyl)glycinamide formyltransferase (EC 2.1.2.2), encoded by ppc:HMPREF9154_2110.
- H+ + 5-Formyltetrahydrofolate => H2O + 5-10-Methenyltetrahydrofolate in the cytosol. RXN-6321 (EC 2.1.2.10), encoded by naj:B1756_10535 or ppc:HMPREF9154_1901.
- Folate + 2 NADPH + 2 H+ <=> Tetrahydrofolate + 2 NADP in the cytosol. 5,6,7,8-Tetrahydrofolate:Nadp+ Oxidoreductase (EC 1.5.1.3), encoded by ppc:HMPREF9154_0983 or orz:FNH13_13980.
- NADP + Tetrahydrofolate <=> NADPH + H+ + Dihydrofolate in the cytosol. 5,6,7,8-tetrahydrofolate:NADP+ oxidoreductase (EC 1.5.1.3), encoded by ppc:HMPREF9154_0983 or orz:FNH13_13980.
- Dihydrofolate + NAD <=> NADH + H+ + Folate in the cytosol. Dihydrofolate:NAD+ oxidoreductase (EC 1.5.1.3), encoded by ppc:HMPREF9154_0983 or orz:FNH13_13980.
- 2 NAD + Tetrahydrofolate <=> 2 NADH + 2 H+ + Folate in the cytosol. 5,6,7,8-Tetrahydrofolate:NAD+ oxidoreductase (EC 1.5.1.3), encoded by ppc:HMPREF9154_0983 or orz:FNH13_13980.
- NADP + Dihydrofolate <=> NADPH + H+ + Folate in the cytosol. Dihydrofolate:NADP+ oxidoreductase (EC 1.5.1.3), encoded by ppc:HMPREF9154_0983 or orz:FNH13_13980.
- NADH + H+ + Dihydrofolate <=> NAD + Tetrahydrofolate in the cytosol. 5,6,7,8-Tetrahydrofolate:NAD+ oxidoreductase (EC 1.5.1.3), encoded by ppc:HMPREF9154_0983 or orz:FNH13_13980.
- ATP + Formate + Tetrahydrofolate <=> ADP + Phosphate + 10-Formyltetrahydrofolate in the cytosol. Formate--Tetrahydrofolate Ligase (EC 6.3.4.3), encoded by asac:ATHSA_0965.
- L-Methionyl-tRNA + 10-Formyltetrahydrofolate <=> N-Formylmethionyl-tRNA + H+ + Tetrahydrofolate in the cytosol. 10-Formyltetrahydrofolate:L-methionyl-tRNA N-formyltransferase (EC 2.1.2.9), encoded by ppc:HMPREF9154_1616 or thep:DYI95_004580.

Genes: ppc:HMPREF9154_0983, orz:FNH13_13980, ppc:HMPREF9154_2108, lpil:LIP_0154, ppc:HMPREF9154_2596, ppc:HMPREF9154_2061, bbar:RHAL1_02630, asac:ATHSA_0965, naj:B1756_10535, ppc:HMPREF9154_1901, ppc:HMPREF9154_1616, thep:DYI95_004580, ppc:HMPREF9154_2110